Organism: Lotus japonicus
Source: MapMan bin assignment (PLAZA 5.0)

Helicase component RecQ4A (1):
Lj6g0022943

Topoisomerase component TOP3-alpha (1):
Lj1g0008046

Non-catalytic component RMI1 (1):
Lj4g0026231

Non-catalytic accessory component RMI2 (1):
Lj3g0012043

MapMan bin: Cell cycle organisation > mitosis and meiosis > meiotic recombination > meiotic crossover > RTR Holliday junction dissolution complex
Identifier: 13.3.5.5.3
Parent bin: Cell cycle organisation > mitosis and meiosis > meiotic recombination > meiotic crossover
Child terms with annotated genes: Cell cycle organisation > mitosis and meiosis > meiotic recombination > meiotic crossover > RTR Holliday junction dissolution complex > helicase component RecQ4A (1); Cell cycle organisation > mitosis and meiosis > meiotic recombination > meiotic crossover > RTR Holliday junction dissolution complex > topoisomerase component TOP3-alpha (1); Cell cycle organisation > mitosis and meiosis > meiotic recombination > meiotic crossover > RTR Holliday junction dissolution complex > non-catalytic component RMI1 (1); Cell cycle organisation > mitosis and meiosis > meiotic recombination > meiotic crossover > RTR Holliday junction dissolution complex > non-catalytic accessory component RMI2 (1)
